Cobalamine/B12 biosynthesis in Rubinisphaera brasiliensis DSM 5305

Genome GCF_000165715.2 (Planctomycetota); 4 of 24 orthologous groups present.

- CysG, Uroporphyrinogen-III C-methyltransferase (COG0007; EC 2.1.1.107): PLABR_RS10485 (WP_013628412.1, 509 aa)
- CobN, Cobalamin biosynthesis protein CobN, Mg-chelatase (COG1429; EC 6.6.1.2): PLABR_RS20670 (WP_013630406.1, 1382 aa)
- PduO, Cob(II)alamin adenosyltransferase (COG2096; EC 2.5.1.17): PLABR_RS09360 (WP_013628196.1, 189 aa)
- SirB, Sirohydrochlorin ferrochelatase (COG2138; EC 4.99.1.3): PLABR_RS22230 (WP_013630711.1, 129 aa)
Not found in this genome: CobF (COG2243), CobJ (COG1010), CobM (COG2875), CobK (COG2099), CobL (COG2241), CobL (COG2242), CobH (COG2082), CobB (COG1797), CobT2 (COG4547), BtuR (COG2109), CobQ (COG1492), CbiB (COG1270), CobY (COG2266), CobU (COG2087), CobS (COG0368), CbiK (COG4822), CbiG (COG2073), CbiD (COG1903), CobT (COG2038), CbiZ (COG1865)
